# Coenzyme metabolism > pyridoxalphosphate biosynthesis

Organism: Chenopodium quinoa
Source: MapMan bin assignment (PLAZA 5.0)

Coenzyme metabolism > pyridoxalphosphate biosynthesis > pyridoxal 5'-phosphate synthase complex (6):
- LOC110695399 (probable pyridoxal 5'-phosphate synthase subunit PDX2)
- LOC110738003 (pyridoxal 5'-phosphate synthase-like subunit PDX1.2)
- LOC110683465 (probable pyridoxal 5'-phosphate synthase subunit PDX1)
- LOC110712019 (probable pyridoxal 5'-phosphate synthase subunit PDX2)
- LOC110688258 (probable pyridoxal 5'-phosphate synthase subunit PDX1)
- LOC110703356 (pyridoxal 5'-phosphate synthase-like subunit PDX1.2)

Coenzyme metabolism > pyridoxalphosphate biosynthesis > salvage biosynthetic pathway (1):
- AUR62023244

Identifier: 7.7
Parent bin: Coenzyme metabolism
Child terms with annotated genes: Coenzyme metabolism > pyridoxalphosphate biosynthesis > pyridoxal 5'-phosphate synthase complex (6); Coenzyme metabolism > pyridoxalphosphate biosynthesis > salvage biosynthetic pathway (1)
